Organism: Pseudidiomarina tainanensis. Proteins placed by automatic annotation (unreviewed entries).

Sub-pathway: glutaryl-CoA from L-lysine
Step 6 of 6: dihydrolipoyllysine-residue succinyltransferase (EC 2.3.1.61). Genes: SAMN04488070_0256 (A0A1I6G7B8), DET45_103137 (A0A317QCD4)
  N(6)-[(R)-dihydrolipoyl]-L-lysyl-[protein] + succinyl-CoA = N(6)-[(R)-S(8)-succinyldihydrolipoyl]-L-lysyl-[protein] + CoA [RHEA:15213]

Pathway: L-lysine degradation via saccharopine pathway (amino-acid degradation) in Pseudidiomarina tainanensis.
